Organism: Vanilla planifolia
Source: MapMan bin assignment (PLAZA 5.0)

Genes assigned to this bin (6):
HPP92_003108, HPP92_006513, HPP92_011916, HPP92_011970, HPP92_018593, HPP92_018597

MapMan bin: Multi-process regulation > pyrophosphate homeostasis > cytosolic pyrophosphatase
Identifier: 27.6.1
Parent bin: Multi-process regulation > pyrophosphate homeostasis
